One subsystem of Alloclostridium_intestinigallinarum_corn_gapFilled_adapted (ParkinsonLab/Chicken_microbiome), a genome-scale metabolic model of Candidatus Alloclostridium intestinigallinarum: 3 reactions and 1 gene.

reaction | equation | compartment | EC | gene rule | PMID
L-Glutamate:ammonia ligase (ADP-forming) | ATP + NH3 + L-Glutamate => H+ + ADP + Phosphate + L-Glutamine | cytosol | 6.3.1.2 | k141_1500_1779_13 | -
glutamine synthetase, putative | ATP + NH3 + Undecaprenyl-diphospho-N-acetylmuramoyl-(N-acetylglucosamine)-L-alanyl-D-glutamyl-L-lysyl-D-alanyl-D-alanine => H+ + ADP + Phosphate + Undecaprenyl-diphospho-N-acetylmuramoyl-(N-acetylglucosamine)-L-alanyl-D-glutaminyl-L-lysyl-D-alanyl-D-alanine | cytosol | 6.3.1.2 | k141_1500_1779_13 | -
glutamine synthetase, putative | ATP + NH3 + Undecaprenyl-diphospho-N-acetylmuramoyl--N-acetylglucosamine-L-ala-D-glu-meso-2-6-diaminopimeloyl-D-ala-D-ala => H+ + ADP + Phosphate + Undecaprenyl-diphospho-N-acetylmuramoyl-(N-acetylglucosamine)-L-alanyl-D-glutaminyl-meso-2,6-diaminopimeloyl-D-alanyl-D-alanine | cytosol | 6.3.1.2 | k141_1500_1779_13 | -

Subsystem: L-glutamine biosynthesis I